MDP0000897594 targets (part 1 of 2)
Malus domestica, PlantRegMap

Method: promoter scan with the factor's binding motif, no further support

Genes with the motif in their promoter (4152):
MDP0000642835 MDP0000305038 MDP0000141448 MDP0000799816 MDP0000821608 MDP0000195265 MDP0000197003 MDP0000210720 MDP0000767337 MDP0000150310 MDP0000188700 MDP0000223251 MDP0000163732 MDP0000289104 MDP0000214515 MDP0000469626 MDP0000179622 MDP0000252992 MDP0000292965 MDP0000685186 MDP0000303317 MDP0000910523 MDP0000894464 MDP0000950165 MDP0000135877
MDP0000312610 MDP0000252036 MDP0000306329 MDP0000288446 MDP0000128359 MDP0000489577 MDP0000172356 MDP0000179676 MDP0000217945 MDP0000664781 MDP0000189384 MDP0000641702 MDP0000175602 MDP0000943529 MDP0000222275 MDP0000498283 MDP0000183257 MDP0000247482 MDP0000308736 MDP0000162520 MDP0000265450 MDP0000276541 MDP0000517955 MDP0000751527 MDP0000617311
MDP0000441088 MDP0000278731 MDP0000278182 MDP0000605118 MDP0000290494 MDP0000205867 MDP0000151005 MDP0000216612 MDP0000211959 MDP0000407039 MDP0000545663 MDP0000126103 MDP0000271553 MDP0000155685 MDP0000180012 MDP0000346530 MDP0000227552 MDP0000148337 MDP0000251810 MDP0000249755 MDP0000624964 MDP0000922391 MDP0000198908 MDP0000204495 MDP0000172708
MDP0000148414 MDP0000322496 MDP0000225392 MDP0000457389 MDP0000613203 MDP0000252619 MDP0000401998 MDP0000933387 MDP0000176798 MDP0000639101 MDP0000225509 MDP0000234006 MDP0000225194 MDP0000656428 MDP0000213147 MDP0000195929 MDP0000320263 MDP0000232945 MDP0000909922 MDP0000123061 MDP0000643964 MDP0000147719 MDP0000162939 MDP0000157297 MDP0000296047
MDP0000287539 MDP0000234014 MDP0000130158 MDP0000153244 MDP0000129347 MDP0000866655 MDP0000875229 MDP0000670637 MDP0000284546 MDP0000229587 MDP0000261612 MDP0000203907 MDP0000256194 MDP0000157048 MDP0000745415 MDP0000212563 MDP0000474161 MDP0000143709 MDP0000252590 MDP0000240415 MDP0000237592 MDP0000609971 MDP0000287753 MDP0000719386 MDP0000185304
MDP0000470984 MDP0000257019 MDP0000288203 MDP0000220095 MDP0000172342 MDP0000246572 MDP0000684831 MDP0000158877 MDP0000151688 MDP0000288345 MDP0000239073 MDP0000566057 MDP0000288921 MDP0000347147 MDP0000267404 MDP0000417929 MDP0000223371 MDP0000617759 MDP0000313956 MDP0000866809 MDP0000119110 MDP0000168278 MDP0000291731 MDP0000177641 MDP0000358604
MDP0000847523 MDP0000402214 MDP0000874946 MDP0000492916 MDP0000291489 MDP0000177732 MDP0000119665 MDP0000228733 MDP0000305219 MDP0000124420 MDP0000301639 MDP0000301666 MDP0000323323 MDP0000839424 MDP0000270126 MDP0000615106 MDP0000158931 MDP0000310021 MDP0000706828 MDP0000188073 MDP0000253708 MDP0000287520 MDP0000154128 MDP0000292645 MDP0000301159
MDP0000253239 MDP0000240039 MDP0000269104 MDP0000121242 MDP0000254985 MDP0000167888 MDP0000198186 MDP0000269351 MDP0000334585 MDP0000180005 MDP0000528212 MDP0000295276 MDP0000870727 MDP0000174971 MDP0000590023 MDP0000806021 MDP0000325733 MDP0000232416 MDP0000563979 MDP0000276078 MDP0000314547 MDP0000782681 MDP0000153556 MDP0000164113 MDP0000125300
MDP0000250093 MDP0000172092 MDP0000182082 MDP0000182825 MDP0000902338 MDP0000223210 MDP0000321636 MDP0000200586 MDP0000656152 MDP0000266079 MDP0000298932 MDP0000450710 MDP0000485167 MDP0000134106 MDP0000192034 MDP0000424798 MDP0000156103 MDP0000147875 MDP0000242664 MDP0000792371 MDP0000139739 MDP0000316452 MDP0000232137 MDP0000308113 MDP0000938684
MDP0000120484 MDP0000929882 MDP0000826923 MDP0000316705 MDP0000813097 MDP0000304404 MDP0000237129 MDP0000353861 MDP0000581116 MDP0000299274 MDP0000218232 MDP0000142188 MDP0000303627 MDP0000565184 MDP0000498460 MDP0000843015 MDP0000312091 MDP0000240189 MDP0000298852 MDP0000296229 MDP0000297308 MDP0000549006 MDP0000515963 MDP0000617396 MDP0000224177
MDP0000476376 MDP0000236878 MDP0000208198 MDP0000237202 MDP0000197398 MDP0000770211 MDP0000377232 MDP0000272085 MDP0000486223 MDP0000737454 MDP0000709523 MDP0000171087 MDP0000122273 MDP0000909550 MDP0000596217 MDP0000154944 MDP0000145005 MDP0000258393 MDP0000135594 MDP0000094058 MDP0000534739 MDP0000154956 MDP0000275760 MDP0000332494 MDP0000391578
MDP0000134314 MDP0000439076 MDP0000649664 MDP0000181521 MDP0000622786 MDP0000158895 MDP0000663430 MDP0000212191 MDP0000136626 MDP0000231632 MDP0000204702 MDP0000768962 MDP0000755546 MDP0000267752 MDP0000051852 MDP0000394158 MDP0000586434 MDP0000189664 MDP0000292778 MDP0000199371 MDP0000303989 MDP0000817973 MDP0000319220 MDP0000163690 MDP0000212160
MDP0000259626 MDP0000376799 MDP0000718544 MDP0000353707 MDP0000237026 MDP0000878094 MDP0000256000 MDP0000154986 MDP0000189033 MDP0000132451 MDP0000255229 MDP0000297818 MDP0000721347 MDP0000269215 MDP0000152400 MDP0000224343 MDP0000251568 MDP0000442105 MDP0000286391 MDP0000194110 MDP0000040251 MDP0000162456 MDP0000136728 MDP0000218466 MDP0000289018
MDP0000723073 MDP0000178431 MDP0000254335 MDP0000198091 MDP0000299546 MDP0000268271 MDP0000286029 MDP0000227277 MDP0000945042 MDP0000422279 MDP0000261236 MDP0000687362 MDP0000264879 MDP0000427251 MDP0000767960 MDP0000455294 MDP0000252034 MDP0000941173 MDP0000225163 MDP0000308157 MDP0000147286 MDP0000946509 MDP0000120460 MDP0000144874 MDP0000238099
MDP0000292315 MDP0000367804 MDP0000174159 MDP0000247014 MDP0000191844 MDP0000767980 MDP0000525641 MDP0000237097 MDP0000652004 MDP0000142434 MDP0000121840 MDP0000317856 MDP0000299313 MDP0000781698 MDP0000753946 MDP0000207301 MDP0000312433 MDP0000477966 MDP0000266040 MDP0000281790 MDP0000263645 MDP0000746803 MDP0000228329 MDP0000161033 MDP0000249112
MDP0000366519 MDP0000310945 MDP0000293898 MDP0000415152 MDP0000247737 MDP0000267345 MDP0000193929 MDP0000875654 MDP0000286895 MDP0000701401 MDP0000319015 MDP0000230041 MDP0000599317 MDP0000254402 MDP0000895476 MDP0000241380 MDP0000243194 MDP0000709727 MDP0000136977 MDP0000936042 MDP0000937045 MDP0000055078 MDP0000172298 MDP0000316043 MDP0000165983
MDP0000204597 MDP0000368495 MDP0000319669 MDP0000322264 MDP0000308427 MDP0000653679 MDP0000163372 MDP0000353935 MDP0000319338 MDP0000519234 MDP0000177269 MDP0000387366 MDP0000532057 MDP0000264258 MDP0000153205 MDP0000377846 MDP0000142111 MDP0000127234 MDP0000193649 MDP0000089136 MDP0000199273 MDP0000124500 MDP0000692967 MDP0000280749 MDP0000761358
MDP0000232195 MDP0000189610 MDP0000338338 MDP0000438599 MDP0000915989 MDP0000201797 MDP0000174316 MDP0000306956 MDP0000251858 MDP0000127150 MDP0000187766 MDP0000088953 MDP0000616932 MDP0000213014 MDP0000133340 MDP0000187045 MDP0000265632 MDP0000125554 MDP0000277280 MDP0000521630 MDP0000341299 MDP0000275128 MDP0000257355 MDP0000929321 MDP0000216070
MDP0000318347 MDP0000218503 MDP0000148377 MDP0000541757 MDP0000816562 MDP0000175772 MDP0000303268 MDP0000676293 MDP0000233173 MDP0000315241 MDP0000722139 MDP0000315565 MDP0000137126 MDP0000208902 MDP0000924696 MDP0000326957 MDP0000601559 MDP0000248299 MDP0000137972 MDP0000472943 MDP0000281865 MDP0000296681 MDP0000318546 MDP0000292079 MDP0000314443
MDP0000209844 MDP0000875522 MDP0000137911 MDP0000137841 MDP0000728795 MDP0000231304 MDP0000186921 MDP0000786049 MDP0000309539 MDP0000388735 MDP0000258117 MDP0000242756 MDP0000215865 MDP0000306090 MDP0000269611 MDP0000259294 MDP0000278293 MDP0000229275 MDP0000918141 MDP0000130219 MDP0000804620 MDP0000344076 MDP0000230808 MDP0000311190 MDP0000277957
MDP0000922301 MDP0000592514 MDP0000235118 MDP0000183664 MDP0000766879 MDP0000317660 MDP0000736614 MDP0000159220 MDP0000222159 MDP0000758868 MDP0000254592 MDP0000298429 MDP0000283206 MDP0000670737 MDP0000902781 MDP0000319596 MDP0000260646 MDP0000282189 MDP0000167824 MDP0000448256 MDP0000362333 MDP0000933163 MDP0000364657 MDP0000799518 MDP0000277631
MDP0000511689 MDP0000383276 MDP0000789845 MDP0000283767 MDP0000446656 MDP0000712620 MDP0000150877 MDP0000700272 MDP0000264686 MDP0000245655 MDP0000309169 MDP0000143173 MDP0000145425 MDP0000385930 MDP0000274714 MDP0000295452 MDP0000265930 MDP0000298335 MDP0000237929 MDP0000164300 MDP0000091544 MDP0000464562 MDP0000144313 MDP0000511666 MDP0000207160
MDP0000497086 MDP0000220157 MDP0000265756 MDP0000683819 MDP0000157147 MDP0000244595 MDP0000183725 MDP0000268597 MDP0000397753 MDP0000193753 MDP0000183040 MDP0000306514 MDP0000302745 MDP0000126384 MDP0000189920 MDP0000723614 MDP0000190839 MDP0000946084 MDP0000271818 MDP0000253115 MDP0000241773 MDP0000350570 MDP0000305874 MDP0000302216 MDP0000251957
MDP0000252745 MDP0000295258 MDP0000639264 MDP0000917611 MDP0000782410 MDP0000552093 MDP0000298729 MDP0000653817 MDP0000182450 MDP0000834172 MDP0000229508 MDP0000668129 MDP0000164995 MDP0000266914 MDP0000288215 MDP0000184052 MDP0000749099 MDP0000407711 MDP0000831043 MDP0000181826 MDP0000352750 MDP0000211720 MDP0000261588 MDP0000201628 MDP0000152700
MDP0000703621 MDP0000672088 MDP0000500503 MDP0000207520 MDP0000297328 MDP0000530198 MDP0000455922 MDP0000946614 MDP0000523939 MDP0000793707 MDP0000595470 MDP0000554578 MDP0000160345 MDP0000214773 MDP0000914555 MDP0000174365 MDP0000172297 MDP0000239167 MDP0000286994 MDP0000218313 MDP0000309643 MDP0000277963 MDP0000156744 MDP0000291142 MDP0000288939
MDP0000286456 MDP0000349802 MDP0000208621 MDP0000176743 MDP0000555175 MDP0000216481 MDP0000920434 MDP0000315175 MDP0000704020 MDP0000152152 MDP0000379288 MDP0000167951 MDP0000566907 MDP0000208322 MDP0000126770 MDP0000211677 MDP0000836051 MDP0000129361 MDP0000217096 MDP0000266172 MDP0000206118 MDP0000199927 MDP0000657053 MDP0000686132 MDP0000246923
MDP0000190871 MDP0000239067 MDP0000182948 MDP0000124665 MDP0000312979 MDP0000623980 MDP0000320123 MDP0000256389 MDP0000175200 MDP0000293395 MDP0000121055 MDP0000259232 MDP0000488007 MDP0000412069 MDP0000210897 MDP0000250254 MDP0000185238 MDP0000251022 MDP0000752654 MDP0000225698 MDP0000119140 MDP0000280452 MDP0000140864 MDP0000159916 MDP0000230668
MDP0000950559 MDP0000252970 MDP0000172471 MDP0000911918 MDP0000239503 MDP0000418607 MDP0000285569 MDP0000227346 MDP0000233241 MDP0000150088 MDP0000276590 MDP0000148485 MDP0000734166 MDP0000773485 MDP0000466353 MDP0000156658 MDP0000138081 MDP0000270353 MDP0000321260 MDP0000268045 MDP0000609966 MDP0000869939 MDP0000354431 MDP0000217633 MDP0000653870
MDP0000119267 MDP0000320612 MDP0000264124 MDP0000313925 MDP0000148840 MDP0000293444 MDP0000270747 MDP0000138284 MDP0000320589 MDP0000184942 MDP0000147635 MDP0000137283 MDP0000130255 MDP0000129515 MDP0000123463 MDP0000280163 MDP0000142255 MDP0000222305 MDP0000348118 MDP0000265620 MDP0000923094 MDP0000728989 MDP0000372160 MDP0000384593 MDP0000306453
MDP0000320696 MDP0000361644 MDP0000231625 MDP0000910006 MDP0000364491 MDP0000157111 MDP0000596988 MDP0000356032 MDP0000163663 MDP0000557597 MDP0000691953 MDP0000241771 MDP0000242530 MDP0000435396 MDP0000781556 MDP0000722866 MDP0000155124 MDP0000232609 MDP0000241310 MDP0000297698 MDP0000297059 MDP0000182358 MDP0000259103 MDP0000175388 MDP0000831487
MDP0000143458 MDP0000212948 MDP0000261220 MDP0000893990 MDP0000291992 MDP0000451434 MDP0000179995 MDP0000231843 MDP0000216605 MDP0000193678 MDP0000300696 MDP0000130704 MDP0000256937 MDP0000228849 MDP0000264406 MDP0000242500 MDP0000171985 MDP0000852699 MDP0000156354 MDP0000951638 MDP0000299040 MDP0000249611 MDP0000704235 MDP0000366981 MDP0000559793
MDP0000765597 MDP0000311106 MDP0000510076 MDP0000186706 MDP0000139910 MDP0000640867 MDP0000709303 MDP0000419318 MDP0000701629 MDP0000370012 MDP0000921402 MDP0000251494 MDP0000171881 MDP0000158701 MDP0000503023 MDP0000234031 MDP0000659695 MDP0000932712 MDP0000135735 MDP0000572319 MDP0000537302 MDP0000765761 MDP0000135820 MDP0000254668 MDP0000434998
MDP0000226063 MDP0000248475 MDP0000233467 MDP0000169103 MDP0000128139 MDP0000443824 MDP0000143048 MDP0000239289 MDP0000936591 MDP0000216167 MDP0000134427 MDP0000235778 MDP0000220715 MDP0000293865 MDP0000319333 MDP0000261323 MDP0000139297 MDP0000299020 MDP0000127929 MDP0000881842 MDP0000853497 MDP0000282409 MDP0000259059 MDP0000243527 MDP0000308057
MDP0000315878 MDP0000176820 MDP0000128089 MDP0000741412 MDP0000248082 MDP0000934414 MDP0000273688 MDP0000282000 MDP0000306870 MDP0000564013 MDP0000143585 MDP0000854166 MDP0000270524 MDP0000159973 MDP0000319107 MDP0000156145 MDP0000668966 MDP0000158447 MDP0000828073 MDP0000216392 MDP0000571945 MDP0000925194 MDP0000545259 MDP0000289668 MDP0000222170
MDP0000172651 MDP0000136579 MDP0000215643 MDP0000244352 MDP0000853168 MDP0000195679 MDP0000902023 MDP0000186815 MDP0000758516 MDP0000225878 MDP0000899206 MDP0000884702 MDP0000345757 MDP0000498229 MDP0000131873 MDP0000161123 MDP0000203358 MDP0000306013 MDP0000823488 MDP0000247578 MDP0000871273 MDP0000590045 MDP0000909614 MDP0000258015 MDP0000182482
MDP0000524493 MDP0000161220 MDP0000657423 MDP0000037777 MDP0000608645 MDP0000260399 MDP0000297146 MDP0000220741 MDP0000163755 MDP0000283269 MDP0000255481 MDP0000756684 MDP0000271045 MDP0000599531 MDP0000849143 MDP0000046978 MDP0000619662 MDP0000297007 MDP0000876280 MDP0000145423 MDP0000746485 MDP0000250226 MDP0000230989 MDP0000140430 MDP0000923954
MDP0000328563 MDP0000144957 MDP0000870406 MDP0000296695 MDP0000543483 MDP0000200442 MDP0000555616 MDP0000245123 MDP0000266840 MDP0000185881 MDP0000760839 MDP0000480060 MDP0000266821 MDP0000122961 MDP0000276918 MDP0000774225 MDP0000300940 MDP0000142664 MDP0000257021 MDP0000201098 MDP0000173124 MDP0000193364 MDP0000244591 MDP0000313066 MDP0000171024
MDP0000319095 MDP0000292206 MDP0000124599 MDP0000136541 MDP0000137971 MDP0000191680 MDP0000297061 MDP0000264604 MDP0000594639 MDP0000268093 MDP0000739286 MDP0000464528 MDP0000158077 MDP0000629768 MDP0000884780 MDP0000344050 MDP0000121615 MDP0000237701 MDP0000932976 MDP0000469813 MDP0000361520 MDP0000222775 MDP0000123291 MDP0000694363 MDP0000537289
MDP0000148832 MDP0000805363 MDP0000508810 MDP0000226787 MDP0000140519 MDP0000196554 MDP0000867275 MDP0000266314 MDP0000296702 MDP0000150528 MDP0000411929 MDP0000375181 MDP0000773526 MDP0000236962 MDP0000881736 MDP0000401899 MDP0000148178 MDP0000134702 MDP0000265970 MDP0000215406 MDP0000287428 MDP0000208822 MDP0000237917 MDP0000648621 MDP0000679622
MDP0000723094 MDP0000239624 MDP0000174981 MDP0000890692 MDP0000133742 MDP0000301846 MDP0000584537 MDP0000159247 MDP0000935789 MDP0000145321 MDP0000543856 MDP0000196319 MDP0000320881 MDP0000247490 MDP0000172124 MDP0000607529 MDP0000286135 MDP0000435117 MDP0000348678 MDP0000365564 MDP0000187914 MDP0000319265 MDP0000156002 MDP0000234123 MDP0000321382
MDP0000252047 MDP0000359410 MDP0000201256 MDP0000209144 MDP0000304573 MDP0000119559 MDP0000264403 MDP0000132298 MDP0000369910 MDP0000344243 MDP0000244085 MDP0000834854 MDP0000295063 MDP0000203919 MDP0000343818 MDP0000155008 MDP0000278966 MDP0000941410 MDP0000311868 MDP0000128578 MDP0000192733 MDP0000300811 MDP0000291848 MDP0000892287 MDP0000131368
MDP0000173823 MDP0000282556 MDP0000206144 MDP0000307685 MDP0000171924 MDP0000292954 MDP0000456057 MDP0000232608 MDP0000627103 MDP0000120408 MDP0000127058 MDP0000872376 MDP0000277883 MDP0000281264 MDP0000138204 MDP0000144793 MDP0000871291 MDP0000305960 MDP0000313382 MDP0000131759 MDP0000707034 MDP0000147248 MDP0000160099 MDP0000228302 MDP0000207499
MDP0000674305 MDP0000875481 MDP0000278365 MDP0000147846 MDP0000523534 MDP0000866638 MDP0000246934 MDP0000322339 MDP0000354172 MDP0000213531 MDP0000316002 MDP0000253125 MDP0000234147 MDP0000231697 MDP0000341099 MDP0000154204 MDP0000254122 MDP0000124220 MDP0000647595 MDP0000177089 MDP0000164574 MDP0000294385 MDP0000752143 MDP0000311595 MDP0000531313
MDP0000764712 MDP0000182854 MDP0000166391 MDP0000656903 MDP0000271086 MDP0000189416 MDP0000711212 MDP0000308304 MDP0000128705 MDP0000609820 MDP0000168547 MDP0000173092 MDP0000285414 MDP0000794972 MDP0000861303 MDP0000412719 MDP0000212958 MDP0000248575 MDP0000316149 MDP0000880314 MDP0000186447 MDP0000684912 MDP0000912491 MDP0000146500 MDP0000176993
MDP0000210085 MDP0000228772 MDP0000714509 MDP0000627305 MDP0000176370 MDP0000248927 MDP0000288494 MDP0000153860 MDP0000237209 MDP0000822752 MDP0000689484 MDP0000333313 MDP0000757090 MDP0000456186 MDP0000291910 MDP0000181206 MDP0000136148 MDP0000312778 MDP0000192868 MDP0000232876 MDP0000276599 MDP0000908619 MDP0000287865 MDP0000248409 MDP0000881805
MDP0000260928 MDP0000251601 MDP0000228868 MDP0000274063 MDP0000136296 MDP0000334150 MDP0000542989 MDP0000178757 MDP0000120948 MDP0000399016 MDP0000311242 MDP0000130659 MDP0000153041 MDP0000614229 MDP0000588855 MDP0000266132 MDP0000815435 MDP0000869347 MDP0000515080 MDP0000296708 MDP0000685420 MDP0000606021 MDP0000152854 MDP0000131346 MDP0000150239
MDP0000317502 MDP0000142080 MDP0000087056 MDP0000230447 MDP0000138963 MDP0000232758 MDP0000319947 MDP0000138427 MDP0000536292 MDP0000285793 MDP0000225016 MDP0000187272 MDP0000499733 MDP0000386723 MDP0000177055 MDP0000905763 MDP0000878830 MDP0000155181 MDP0000233546 MDP0000545221 MDP0000465819 MDP0000301503 MDP0000121396 MDP0000187924 MDP0000472462
MDP0000656720 MDP0000282776 MDP0000255821 MDP0000257313 MDP0000245257 MDP0000142665 MDP0000484847 MDP0000298111 MDP0000304127 MDP0000126178 MDP0000497073 MDP0000138669 MDP0000321974 MDP0000204575 MDP0000220947 MDP0000152966 MDP0000872914 MDP0000297745 MDP0000758053 MDP0000166057 MDP0000163335 MDP0000241925 MDP0000296782 MDP0000258538 MDP0000249377
MDP0000176974 MDP0000367345 MDP0000286856 MDP0000950390 MDP0000204836 MDP0000152406 MDP0000240614 MDP0000880401 MDP0000158598 MDP0000283921 MDP0000200045 MDP0000265760 MDP0000158694 MDP0000868587 MDP0000297791 MDP0000782303 MDP0000231427 MDP0000536969 MDP0000210334 MDP0000878773 MDP0000134680 MDP0000314917 MDP0000144618 MDP0000598705 MDP0000181463
MDP0000871011 MDP0000237292 MDP0000173666 MDP0000318389 MDP0000173816 MDP0000181802 MDP0000286968 MDP0000234203 MDP0000189018 MDP0000180011 MDP0000864511 MDP0000322440 MDP0000258904 MDP0000127015 MDP0000227978 MDP0000293126 MDP0000150771 MDP0000292846 MDP0000253127 MDP0000512885 MDP0000720065 MDP0000920355 MDP0000254529 MDP0000154749 MDP0000491137
MDP0000543224 MDP0000215211 MDP0000766072 MDP0000178670 MDP0000600195 MDP0000271924 MDP0000150085 MDP0000134742 MDP0000212545 MDP0000213980 MDP0000610054 MDP0000346386 MDP0000841134 MDP0000175988 MDP0000475073 MDP0000922717 MDP0000557377 MDP0000689933 MDP0000189635 MDP0000227516 MDP0000299445 MDP0000315366 MDP0000359713 MDP0000947338 MDP0000713068
MDP0000301965 MDP0000505670 MDP0000138594 MDP0000682317 MDP0000884053 MDP0000279131 MDP0000776395 MDP0000006982 MDP0000193570 MDP0000233803 MDP0000243618 MDP0000896198 MDP0000266030 MDP0000266156 MDP0000127331 MDP0000778113 MDP0000200971 MDP0000196937 MDP0000512525 MDP0000795160 MDP0000178524 MDP0000159239 MDP0000157067 MDP0000832599 MDP0000622241
MDP0000302033 MDP0000301139 MDP0000319175 MDP0000137993 MDP0000172225 MDP0000925483 MDP0000330474 MDP0000147448 MDP0000668782 MDP0000889141 MDP0000372647 MDP0000184246 MDP0000668124 MDP0000835812 MDP0000888428 MDP0000659511 MDP0000753849 MDP0000155746 MDP0000526829 MDP0000293049 MDP0000618172 MDP0000124301 MDP0000550049 MDP0000624599 MDP0000715186
MDP0000283350 MDP0000083035 MDP0000209739 MDP0000829170 MDP0000134002 MDP0000271561 MDP0000321182 MDP0000127244 MDP0000854001 MDP0000251803 MDP0000193524 MDP0000037080 MDP0000708614 MDP0000195966 MDP0000136922 MDP0000714740 MDP0000155389 MDP0000309383 MDP0000125710 MDP0000320961 MDP0000188003 MDP0000896725 MDP0000167445 MDP0000303619 MDP0000660304
MDP0000314016 MDP0000408179 MDP0000286477 MDP0000145344 MDP0000258253 MDP0000151711 MDP0000661864 MDP0000573178 MDP0000847771 MDP0000288583 MDP0000229280 MDP0000391115 MDP0000374490 MDP0000211730 MDP0000301081 MDP0000350192 MDP0000210700 MDP0000181178 MDP0000226045 MDP0000251278 MDP0000280339 MDP0000202750 MDP0000320033 MDP0000524770 MDP0000164379
MDP0000406862 MDP0000359528 MDP0000233808 MDP0000128300 MDP0000946475 MDP0000359020 MDP0000232692 MDP0000392374 MDP0000289858 MDP0000303765 MDP0000135482 MDP0000299981 MDP0000322619 MDP0000529903 MDP0000256478 MDP0000400911 MDP0000888928 MDP0000170851 MDP0000270582 MDP0000354796 MDP0000230913 MDP0000254170 MDP0000245959 MDP0000119248 MDP0000231971
MDP0000165587 MDP0000691650 MDP0000131695 MDP0000497565 MDP0000243086 MDP0000313705 MDP0000257840 MDP0000122210 MDP0000307569 MDP0000277523 MDP0000220199 MDP0000147368 MDP0000700018 MDP0000817651 MDP0000793656 MDP0000244163 MDP0000196856 MDP0000293971 MDP0000263404 MDP0000178079 MDP0000196402 MDP0000150856 MDP0000885639 MDP0000266381 MDP0000363760
MDP0000320110 MDP0000205617 MDP0000227319 MDP0000188237 MDP0000312397 MDP0000328060 MDP0000163895 MDP0000749708 MDP0000407067 MDP0000255115 MDP0000361657 MDP0000853845 MDP0000577111 MDP0000280994 MDP0000302855 MDP0000305543 MDP0000223661 MDP0000121345 MDP0000625155 MDP0000256647 MDP0000212002 MDP0000186016 MDP0000247362 MDP0000126389 MDP0000797782
MDP0000132548 MDP0000399180 MDP0000363904 MDP0000134469 MDP0000254498 MDP0000815966 MDP0000290600 MDP0000447157 MDP0000325746 MDP0000216027 MDP0000715465 MDP0000205725 MDP0000161352 MDP0000772855 MDP0000322130 MDP0000765829 MDP0000210355 MDP0000139096 MDP0000214215 MDP0000216225 MDP0000636649 MDP0000307243 MDP0000810486 MDP0000249225 MDP0000123544
MDP0000387632 MDP0000287992 MDP0000672583 MDP0000656640 MDP0000242926 MDP0000532338 MDP0000285103 MDP0000160790 MDP0000309916 MDP0000199526 MDP0000268855 MDP0000206714 MDP0000546392 MDP0000926393 MDP0000443333 MDP0000821959 MDP0000317016 MDP0000222602 MDP0000322133 MDP0000148545 MDP0000167424 MDP0000462669 MDP0000355169 MDP0000250688 MDP0000142174
MDP0000264260 MDP0000256650 MDP0000226270 MDP0000562620 MDP0000154270 MDP0000315843 MDP0000617779 MDP0000121990 MDP0000179737 MDP0000179026 MDP0000377105 MDP0000925035 MDP0000257212 MDP0000226594 MDP0000251812 MDP0000878778 MDP0000224946 MDP0000691789 MDP0000781875 MDP0000475939 MDP0000177648 MDP0000195576 MDP0000886851 MDP0000631825 MDP0000869129
MDP0000317000 MDP0000229084 MDP0000580952 MDP0000388289 MDP0000295971 MDP0000768445 MDP0000429824 MDP0000163709 MDP0000239686 MDP0000123030 MDP0000299261 MDP0000304544 MDP0000148493 MDP0000146675 MDP0000124428 MDP0000179656 MDP0000225491 MDP0000226743 MDP0000213018 MDP0000129308 MDP0000232101 MDP0000340653 MDP0000260659 MDP0000392495 MDP0000254558
MDP0000191824 MDP0000127549 MDP0000849544 MDP0000486589 MDP0000311072 MDP0000157869 MDP0000179859 MDP0000267692 MDP0000204977 MDP0000356539 MDP0000274766 MDP0000172879 MDP0000373890 MDP0000849519 MDP0000217860 MDP0000234000 MDP0000198482 MDP0000765677 MDP0000191009 MDP0000208137 MDP0000217009 MDP0000699237 MDP0000899966 MDP0000125801 MDP0000211516
MDP0000263330 MDP0000125233 MDP0000451172 MDP0000373126 MDP0000952079 MDP0000139278 MDP0000140386 MDP0000256496 MDP0000193822 MDP0000178482 MDP0000180090 MDP0000910069 MDP0000544996 MDP0000477774 MDP0000228916 MDP0000278433 MDP0000790356 MDP0000800788 MDP0000862557 MDP0000315676 MDP0000287703 MDP0000251781 MDP0000737308 MDP0000158531 MDP0000247863
MDP0000712699 MDP0000463780 MDP0000159961 MDP0000930530 MDP0000261476 MDP0000202103 MDP0000581816 MDP0000254491 MDP0000160029 MDP0000150794 MDP0000157957 MDP0000181535 MDP0000124742 MDP0000285495 MDP0000314578 MDP0000873379 MDP0000420392 MDP0000640069 MDP0000089058 MDP0000127024 MDP0000131913 MDP0000156450 MDP0000624780 MDP0000341591 MDP0000294543
MDP0000175071 MDP0000733017 MDP0000153023 MDP0000487152 MDP0000274322 MDP0000557876 MDP0000148547 MDP0000432508 MDP0000203756 MDP0000867146 MDP0000367638 MDP0000314358 MDP0000227450 MDP0000516623 MDP0000292807 MDP0000923711 MDP0000130060 MDP0000288298 MDP0000290147 MDP0000366399 MDP0000155334 MDP0000252421 MDP0000359938 MDP0000044499 MDP0000196541
MDP0000803520 MDP0000306632 MDP0000867737 MDP0000322567 MDP0000233724 MDP0000613781 MDP0000559829 MDP0000815644 MDP0000289031 MDP0000405592 MDP0000144714 MDP0000234849 MDP0000740574 MDP0000643021 MDP0000588409 MDP0000197007 MDP0000250338 MDP0000279221 MDP0000395030 MDP0000292097 MDP0000125906 MDP0000235220 MDP0000211497 MDP0000058031 MDP0000297887
MDP0000185280 MDP0000824124 MDP0000154902 MDP0000302300 MDP0000259508 MDP0000427366 MDP0000171231 MDP0000626273 MDP0000025650 MDP0000943761 MDP0000173552 MDP0000139838 MDP0000256171 MDP0000904151 MDP0000003570 MDP0000194255 MDP0000216212 MDP0000313224 MDP0000212834 MDP0000150549 MDP0000686503 MDP0000427068 MDP0000213191 MDP0000182248 MDP0000254260
MDP0000242105 MDP0000316241 MDP0000200254 MDP0000183910 MDP0000215925 MDP0000213419 MDP0000270937 MDP0000859392 MDP0000356798 MDP0000560821 MDP0000276411 MDP0000148828 MDP0000234124 MDP0000803259 MDP0000222013 MDP0000269694 MDP0000208656 MDP0000825602 MDP0000838506 MDP0000939108 MDP0000213893 MDP0000213290 MDP0000030527 MDP0000610902 MDP0000317885
MDP0000142022 MDP0000264835 MDP0000142372 MDP0000237556 MDP0000148548 MDP0000596998 MDP0000185591 MDP0000215506 MDP0000262811 MDP0000199262 MDP0000320087 MDP0000220731 MDP0000274797 MDP0000146933 MDP0000290173 MDP0000360951 MDP0000742177 MDP0000309179 MDP0000181960 MDP0000324107 MDP0000737199 MDP0000138824 MDP0000889987 MDP0000846070 MDP0000522208
MDP0000729321 MDP0000545884 MDP0000314562 MDP0000301399 MDP0000353003 MDP0000831174 MDP0000937404 MDP0000951881 MDP0000738379 MDP0000179170 MDP0000180376 MDP0000522009 MDP0000149078 MDP0000286626 MDP0000420580 MDP0000827937 MDP0000771151 MDP0000304216 MDP0000479905 MDP0000359014 MDP0000298131 MDP0000263008 MDP0000243452 MDP0000315678 MDP0000326734
MDP0000184970 MDP0000478659 MDP0000525980 MDP0000282682 MDP0000240418 MDP0000705733 MDP0000196888 MDP0000586842 MDP0000206954 MDP0000126569 MDP0000242354 MDP0000396622 MDP0000853517 MDP0000288378 MDP0000290783 MDP0000191585 MDP0000162458 MDP0000261942 MDP0000285894 MDP0000239824 MDP0000617356 MDP0000119432 MDP0000229007 MDP0000905208 MDP0000655361
MDP0000618272 MDP0000185489 MDP0000291147 MDP0000313884 MDP0000333367 MDP0000197306 MDP0000157876 MDP0000127183 MDP0000741562 MDP0000229755 MDP0000321223 MDP0000219355 MDP0000874166 MDP0000233923 MDP0000339022 MDP0000185397 MDP0000144622 MDP0000735408 MDP0000132671 MDP0000343520 MDP0000246535 MDP0000473718 MDP0000240012 MDP0000548925 MDP0000238744
MDP0000933110 MDP0000727836 MDP0000420172 MDP0000227911 MDP0000935120 MDP0000168376 MDP0000150489 MDP0000676815 MDP0000550122 MDP0000402540 MDP0000509087 MDP0000190276 MDP0000310897 MDP0000176476 MDP0000434309 MDP0000307655 MDP0000260116 MDP0000865739 MDP0000232020 MDP0000272286 MDP0000180178 MDP0000173199 MDP0000740812 MDP0000839035 MDP0000322149
MDP0000731039 MDP0000488621 MDP0000878006 MDP0000158091 MDP0000906703 MDP0000279745 MDP0000320215 MDP0000899821 MDP0000475839 MDP0000425955 MDP0000229348 MDP0000200603 MDP0000895344 MDP0000214512 MDP0000160065 MDP0000156057 MDP0000674245 MDP0000804698 MDP0000265345 MDP0000319911 MDP0000186752 MDP0000557213 MDP0000778798 MDP0000319154 MDP0000251070
MDP0000186590 MDP0000137042 MDP0000197812 MDP0000893203 MDP0000353630 MDP0000314365 MDP0000249171 MDP0000319715 MDP0000205540 MDP0000575355 MDP0000224825 MDP0000134918 MDP0000223771 MDP0000335205 MDP0000224180 MDP0000211611 MDP0000188838 MDP0000182809 MDP0000185899 MDP0000135982 MDP0000875859 MDP0000682227 MDP0000239508 MDP0000243826 MDP0000266980
MDP0000158893 MDP0000296087 MDP0000345094 MDP0000261627 MDP0000137113 MDP0000130707 MDP0000164415 MDP0000192617 MDP0000346074 MDP0000255483 MDP0000486532 MDP0000093883 MDP0000815303 MDP0000196665 MDP0000095192 MDP0000463081 MDP0000131899 MDP0000172827 MDP0000207799 MDP0000322698 MDP0000242107 MDP0000876184 MDP0000637194 MDP0000521876 MDP0000244024
MDP0000269247 MDP0000170512 MDP0000336275 MDP0000354576 MDP0000948727 MDP0000332899 MDP0000122086 MDP0000215630 MDP0000295442 MDP0000155265 MDP0000295227 MDP0000121883 MDP0000734523 MDP0000224484 MDP0000662927 MDP0000224639 MDP0000573722 MDP0000853832 MDP0000153973 MDP0000134499 MDP0000294116 MDP0000922552 MDP0000248096 MDP0000925279 MDP0000308145
MDP0000136624 MDP0000195958 MDP0000287424 MDP0000647791 MDP0000265284 MDP0000232805 MDP0000805271 MDP0000488877 MDP0000309268 MDP0000662303 MDP0000864626 MDP0000535151 MDP0000215488 MDP0000196982 MDP0000293857 MDP0000127678 MDP0000672487 MDP0000265911 MDP0000269857 MDP0000316658 MDP0000131213 MDP0000234621 MDP0000305338 MDP0000880247 MDP0000755653
MDP0000559766 MDP0000675875 MDP0000774498 MDP0000934043 MDP0000230346 MDP0000317572 MDP0000142368 MDP0000182105 MDP0000221409 MDP0000144181 MDP0000852479 MDP0000151066 MDP0000750544 MDP0000306342 MDP0000758050 MDP0000313643 MDP0000913578 MDP0000766771 MDP0000128700 MDP0000289488 MDP0000878831 MDP0000145387 MDP0000661908 MDP0000305310 MDP0000043189
MDP0000204914 MDP0000393594 MDP0000303666 MDP0000194931 MDP0000237793 MDP0000261642 MDP0000322079 MDP0000291599 MDP0000196421 MDP0000124256 MDP0000164507 MDP0000182451 MDP0000465513 MDP0000241891 MDP0000198613 MDP0000926540 MDP0000307964 MDP0000737324 MDP0000914416 MDP0000586656 MDP0000134505 MDP0000213758 MDP0000280471 MDP0000279988 MDP0000152719
MDP0000350011 MDP0000138752 MDP0000321866 MDP0000767722 MDP0000508991 MDP0000607403 MDP0000278749 MDP0000184200 MDP0000176880 MDP0000038100 MDP0000919694 MDP0000253904 MDP0000235958 MDP0000245047 MDP0000119565 MDP0000209761 MDP0000574193 MDP0000344901 MDP0000508614 MDP0000242071 MDP0000140550 MDP0000182776 MDP0000306688 MDP0000123837 MDP0000231207
MDP0000182660 MDP0000320419 MDP0000679688 MDP0000304250 MDP0000152734 MDP0000312930 MDP0000176019 MDP0000804317 MDP0000429215 MDP0000217526 MDP0000252209 MDP0000155374 MDP0000354642 MDP0000315378 MDP0000536913 MDP0000693678 MDP0000130254 MDP0000119386 MDP0000739591 MDP0000819808 MDP0000241967 MDP0000165833 MDP0000241183 MDP0000212365 MDP0000325409
